Glutamine biosynthesis in Thermovirga lienii DSM 17291

Genome GCF_000233775.1 (Synergistota); 2 of 6 orthologous groups present.

- GdhA, Glutamate dehydrogenase (COG0334; EC 1.4.1.2;EC 1.4.1.4): TLIE_RS04210 (WP_014162974.1, 448 aa)
- GltD, NADPH-dependent glutamate synthase small chain (COG0493; EC 1.4.1.13): TLIE_RS10025 (WP_014163396.1, 1241 aa), TLIE_RS10420 (WP_280101482.1, 432 aa)
Not found in this genome: GlnA (COG0174), GltB1 (COG0067), GltB2 (COG0069), GltB3 (COG0070)
